Riboflavin biosynthesis in Magnaporthiopsis poae ATCC 64411

Class: Cofactor biosynthesis. Proteins placed by automatic annotation (unreviewed entries).

Sub-pathway: riboflavin from 2-hydroxy-3-oxobutyl phosphate and 5-amino-6-(D-ribitylamino)uracil
Step 1 of 2: 6,7-dimethyl-8-ribityllumazine synthase (EC 2.5.1.78). Genes: MAPG_02665 (A0A0C4DRZ7)
  (2S)-2-hydroxy-3-oxobutyl phosphate + 5-amino-6-(D-ribitylamino)uracil = 6,7-dimethyl-8-(1-D-ribityl)lumazine + phosphate + 2 H2O + H(+) [RHEA:26152]
